Organism: Mycolicibacterium sphagni. Proteins placed by automatic annotation (unreviewed entries).

Sub-pathway: 1,4-dihydroxy-2-naphthoate from chorismate
Step 2 of 7: 2-succinyl-5-enolpyruvyl-6-hydroxy-3-cyclohexene-1-carboxylic-acid synthase (EC 2.2.1.9). Genes: menD (CG716_17575, A0A255DQ63)
  isochorismate + 2-oxoglutarate + H(+) = 5-enolpyruvoyl-6-hydroxy-2-succinyl-cyclohex-3-ene-1-carboxylate + CO2 [RHEA:25593]
Step 4 of 7: o-succinylbenzoate synthase (EC 4.2.1.113). Genes: menC (CG716_17615, A0A255DEI7)
  (1R,6R)-6-hydroxy-2-succinyl-cyclohexa-2,4-diene-1-carboxylate = 2-succinylbenzoate + H2O [RHEA:10196]
Step 6 of 7: 1,4-dihydroxy-2-naphthoyl-CoA synthase (EC 4.1.3.36). Genes: menB (CG716_17650, A0A255DE08)
  2-succinylbenzoyl-CoA + H(+) = 1,4-dihydroxy-2-naphthoyl-CoA + H2O [RHEA:26562]

Pathway: 1,4-dihydroxy-2-naphthoate biosynthesis (quinol/quinone metabolism) in Mycolicibacterium sphagni.
